Pathway: Teichoic acid biosynthesis - Bacillus amyloliquefaciens XH7
KEGG pathway bxh00552
Organism: Bacillus amyloliquefaciens XH7 (Prokaryotes > Bacteria > Bacilli > Bacillus)
Genes are placed on KEGG's reference pathway by orthology. The organism may not use every step.
Class: Metabolism > Glycan biosynthesis and metabolism

Teichoic acids (TAs) are a class of cell surface glycopolymers found in the cell wall of Gram-positive bacteria. They are anionic polymers consisting of glycerol phosphate (GroP) or ribitol phosphate (RboP) repeat units linked by phosphodiester bonds. There are two types of teichoic acids: wall teichoic acid (WTA), which is attached to peptidoglycan by a disaccharide linkage unit, and lipoteichoic acid (LTA), which is attached to the plasma membrane by the Glc-DAG anchor. The repat units of both WTA and LTA may further be modified by glycosyl residues and/or D-alanine esters, generating structural variations.

Reactions:
  di-trans,poly-cis-Undecaprenyl diphosphate => di-trans,poly-cis-Undecaprenyl phosphate. di-trans,poly-cis-Undecaprenyl diphosphate + H2O <=> di-trans,poly-cis-Undecaprenyl phosphate + Orthophosphate (R05627, EC 3.6.1.27). Catalysed by undecaprenyl-diphosphatase: yubB (BAXH7_03161); undecaprenyl-diphosphatase: ywoA (BAXH7_03786).
  UDP-N-acetyl-D-glucosamine + di-trans,poly-cis-Undecaprenyl phosphate => beta-GlcNAc-P-undecaprenol. UDP-N-acetyl-D-glucosamine + di-trans,poly-cis-Undecaprenyl phosphate <=> UDP + beta-GlcNAc-P-undecaprenol (R12808). Catalysed by lipoteichoic acid polyisoprenyl-phosphate beta-N-acetylglucosaminyltransferase: csbB (BAXH7_00826).
  beta-GlcNAc-P-undecaprenol + Polyglycerolphosphate lipoteichoic acid => (DAG)1 (Glc)2 (GlcNAc)1 (Gro)2 (*)1 (P)2. n beta-GlcNAc-P-undecaprenol + Polyglycerolphosphate lipoteichoic acid <=> n di-trans,poly-cis-Undecaprenyl phosphate + G13185 (R12811). Catalysed by lipoteichoic acid glycosylation protein: fhO (BAXH7_00827).
  D-Alanine + (DAG)1 (Glc)2 (GlcNAc)1 (Gro)2 (*)1 (P)2 => (Ala)1 (DAG)1 (Glc)2 (GlcNAc)1 (Gro)2 (*)1 (P)2. ATP + D-Alanine + G13185 <=> AMP + Diphosphate + G13186 (R12812, EC 6.1.1.13). Catalysed by D-alanine--poly(phosphoribitol) ligase subunit 1: dltA (BAXH7_03994); membrane protein involved in D-alanine export: dltB (BAXH7_03995); D-alanine transfer protein: dltD (BAXH7_03997); D-alanine--poly(phosphoribitol) ligase subunit 2: dltC (BAXH7_03996).
  D-Alanine + (DAG)1 (Gal)2 (Glc)1 (Gro)2 (*)1 (P)2 => (Ala)1 (DAG)1 (Gal)2 (Glc)1 (Gro)2 (*)1 (P)2. ATP + D-Alanine + G13192 <=> AMP + Diphosphate + G13193 (R12904, EC 6.1.1.13). Catalysed by D-alanine--poly(phosphoribitol) ligase subunit 1: dltA; membrane protein involved in D-alanine export: dltB; D-alanine transfer protein: dltD; D-alanine--poly(phosphoribitol) ligase subunit 2: dltC.
  UDP-N-acetyl-D-glucosamine + di-trans,poly-cis-Undecaprenyl phosphate => N-Acetyl-alpha-D-glucosaminyl-diphospho-ditrans,octacis-undecaprenol. UDP-N-acetyl-D-glucosamine + di-trans,poly-cis-Undecaprenyl phosphate <=> N-Acetyl-alpha-D-glucosaminyl-diphospho-ditrans,octacis-undecaprenol + UMP (R12859, EC 2.7.8.33). Catalysed by UDP-GlcNAc:undecaprenyl-phosphate/decaprenyl-phosphate GlcNAc-1-phosphate transferase: tagO (BAXH7_03677).
  N-Acetyl-alpha-D-glucosaminyl-diphospho-ditrans,octacis-undecaprenol + UDP-N-acetyl-D-mannosamine => N-Acetyl-beta-D-mannosaminyl-(1->4)-N-acetyl-alpha-D-glucosaminyl-diphospho-ditrans,octacis-undecaprenol. UDP-N-acetyl-D-mannosamine + N-Acetyl-alpha-D-glucosaminyl-diphospho-ditrans,octacis-undecaprenol <=> N-Acetyl-beta-D-mannosaminyl-(1->4)-N-acetyl-alpha-D-glucosaminyl-diphospho-ditrans,octacis-undecaprenol + UDP (R06129, EC 2.4.1.187). Catalysed by N-acetylglucosaminyldiphosphoundecaprenol N-acetyl-beta-D-mannosaminyltransferase: tagA (BAXH7_03698).
  N-Acetyl-beta-D-mannosaminyl-(1->4)-N-acetyl-alpha-D-glucosaminyl-diphospho-ditrans,octacis-undecaprenol + CDP-glycerol => 4-O-[(2R)-1-Glycerophospho]-N-acetyl-beta-D-mannosaminyl-(1->4)-N-acetyl-alpha-D-glucosaminyl-diphospho-ditrans,octacis-undecaprenol. CDP-glycerol + N-Acetyl-beta-D-mannosaminyl-(1->4)-N-acetyl-alpha-D-glucosaminyl-diphospho-ditrans,octacis-undecaprenol <=> CMP + 4-O-[(2R)-1-Glycerophospho]-N-acetyl-beta-D-mannosaminyl-(1->4)-N-acetyl-alpha-D-glucosaminyl-diphospho-ditrans,octacis-undecaprenol (R12860, EC 2.7.8.44). Catalysed by teichoic acid glycerol-phosphate primase: tagB (BAXH7_03699).
  CDP-glycerol + 4-O-[(2R)-1-Glycerophospho]-N-acetyl-beta-D-mannosaminyl-(1->4)-N-acetyl-alpha-D-glucosaminyl-diphospho-ditrans,octacis-undecaprenol => PolyGroP-WTA. n CDP-glycerol + 4-O-[(2R)-1-Glycerophospho]-N-acetyl-beta-D-mannosaminyl-(1->4)-N-acetyl-alpha-D-glucosaminyl-diphospho-ditrans,octacis-undecaprenol <=> n CMP + PolyGroP-WTA (R12861, EC 2.7.8.12). Catalysed by CDP-glycerol glycerophosphotransferase: tagF (BAXH7_03695).
  PolyGroP-WTA + UDP-D-glucose => alpha-Glycosylated WTA. n UDP-D-glucose + PolyGroP-WTA <=> n UDP + alpha-Glycosylated WTA (R12862, EC 2.4.1.52). Catalysed by poly(glycerol-phosphate) alpha-glucosyltransferase: tagE (BAXH7_03696).
  D-Alanine + alpha-Glycosylated WTA => (Ala)1 (Glc)1 (GlcNAc)1 (Gro)2 (ManNAc)1 (*)1 (P)2 (PP-Und)1. ATP + D-Alanine + alpha-Glycosylated WTA <=> AMP + Diphosphate + G13180 (R12863, EC 6.1.1.13). Catalysed by D-alanine--poly(phosphoribitol) ligase subunit 1: dltA; membrane protein involved in D-alanine export: dltB; D-alanine transfer protein: dltD; D-alanine--poly(phosphoribitol) ligase subunit 2: dltC.
  D-Alanine + beta-Glycosylated WTA => (Ala)1 (Glc)1 (GlcNAc)1 (Gro)1 (ManNAc)1 (Rib-ol)2 (*)1 (P)3 (PP-Und)1. ATP + D-Alanine + beta-Glycosylated WTA <=> AMP + Diphosphate + G13171 (R12867, EC 6.1.1.13). Catalysed by D-alanine--poly(phosphoribitol) ligase subunit 1: dltA; membrane protein involved in D-alanine export: dltB; D-alanine transfer protein: dltD; D-alanine--poly(phosphoribitol) ligase subunit 2: dltC.
  D-Alanine + alpha-O-GlcNAcylated WTA => (Ala)1 (GlcNAc)2 (Gro)2 (ManNAc)1 (Rib-ol)1 (*)1 (P)3 (PP-Und)1. ATP + D-Alanine + alpha-O-GlcNAcylated WTA <=> AMP + Diphosphate + G13175 (R12871, EC 6.1.1.13). Catalysed by D-alanine--poly(phosphoribitol) ligase subunit 1: dltA; membrane protein involved in D-alanine export: dltB; D-alanine transfer protein: dltD; D-alanine--poly(phosphoribitol) ligase subunit 2: dltC.
  D-Alanine + beta-O-GlcNAcylated WTA => (Ala)1 (GlcNAc)2 (Gro)2 (ManNAc)1 (Rib-ol)1 (*)1 (P)3 (PP-Und)1. ATP + D-Alanine + beta-O-GlcNAcylated WTA <=> AMP + Diphosphate + G13177 (R12873, EC 6.1.1.13). Catalysed by D-alanine--poly(phosphoribitol) ligase subunit 1: dltA; membrane protein involved in D-alanine export: dltB; D-alanine transfer protein: dltD; D-alanine--poly(phosphoribitol) ligase subunit 2: dltC.
  D-Alanine + (GlcNAc)2 (Gro)2 (ManNAc)1 (Rib-ol)1 (*)1 (P)3 (PP-Und)1 => (Ala)1 (GlcNAc)2 (Gro)2 (ManNAc)1 (Rib-ol)1 (*)1 (P)3 (PP-Und)1. ATP + D-Alanine + G13178 <=> AMP + Diphosphate + G13179 (R12875, EC 6.1.1.13). Catalysed by D-alanine--poly(phosphoribitol) ligase subunit 1: dltA; membrane protein involved in D-alanine export: dltB; D-alanine transfer protein: dltD; D-alanine--poly(phosphoribitol) ligase subunit 2: dltC.
  UDP-D-glucose + 1,2-Diacyl-sn-glycerol => beta-Glc-DAG. UDP-D-glucose + 1,2-Diacyl-sn-glycerol <=> UDP + beta-Glc-DAG (R12898, EC 2.4.1.315). Catalysed by processive 1,2-diacylglycerol beta-glucosyltransferase: ugtP (BAXH7_01431).
  UDP-D-glucose + beta-Glc-DAG => Glc2-DAG. UDP-D-glucose + beta-Glc-DAG <=> UDP + Glc2-DAG (R12899, EC 2.4.1.315). Catalysed by processive 1,2-diacylglycerol beta-glucosyltransferase: ugtP.
  Phosphatidylglycerol + Glc2-DAG => GroP-Glc2DAG. Phosphatidylglycerol + Glc2-DAG <=> 1,2-Diacyl-sn-glycerol + GroP-Glc2DAG (R12900, EC 2.7.8.20). Catalysed by lipoteichoic acid synthase: yfnI (BAXH7_00692), yflE (BAXH7_00740), yvgJ (BAXH7_03448).
  Phosphatidylglycerol + GroP-Glc2DAG => Polyglycerolphosphate lipoteichoic acid. n Phosphatidylglycerol + GroP-Glc2DAG <=> n 1,2-Diacyl-sn-glycerol + Polyglycerolphosphate lipoteichoic acid (R12901). Catalysed by lipoteichoic acid synthase: yfnI, yflE, yvgJ.
  Phosphatidylglycerol + GroP-Gal-Glc-DAG => Polyglycerolphosphate lipoteichoic acid. n Phosphatidylglycerol + GroP-Gal-Glc-DAG <=> n 1,2-Diacyl-sn-glycerol + Polyglycerolphosphate lipoteichoic acid (R12813). Catalysed by lipoteichoic acid synthase: yfnI, yflE, yvgJ.

Other genes on the map:
  yvhJ (BAXH7_03676): putative membrane bound transcriptional regulator [K01005; EC 2.7.8.-]
  lytR (BAXH7_03689): membrane-bound transcriptional regulator LytR [K01005; EC 2.7.8.-]
  ywtF (BAXH7_03708): putative transcriptional regulator [K01005; EC 2.7.8.-]

Compounds on the reference map, across all species:
UDP-N-acetyl-alpha-D-glucosamine; Choline; D-Alanine; CDP-choline; Phosphatidylglycerol; CDP-glycerol; Choline phosphate; 1,2-Diacyl-sn-glycerol; CDP-ribitol; di-trans,poly-cis-Undecaprenyl diphosphate; UDP-2-acetamido-4-dehydro-2,6-dideoxyglucose; di-trans,poly-cis-Undecaprenyl phosphate; N-Acetyl-beta-D-mannosaminyl-(1->4)-N-acetyl-alpha-D-glucosaminyl-diphospho-ditrans,octacis-undecaprenol; UDP-D-glucose; UDP-D-galactose; UDP-N-acetyl-D-glucosamine; UDP-N-acetyl-D-galactosamine; UDP-N-acetyl-D-mannosamine; beta-GlcNAc-P-undecaprenol; N-Acetyl-alpha-D-glucosaminyl-diphospho-ditrans,octacis-undecaprenol; 4-O-[(2R)-1-Glycerophospho]-N-acetyl-beta-D-mannosaminyl-(1->4)-N-acetyl-alpha-D-glucosaminyl-diphospho-ditrans,octacis-undecaprenol; PolyGroP-WTA; alpha-Glycosylated WTA; Und-PP-GlcNAc-ManNAc-GroP-RboP; PolyRboP-WTA; beta-Glycosylated WTA; (Ala)1 (Glc)1 (GlcNAc)1 (Gro)1 (ManNAc)1 (Rib-ol)2 (*)1 (P)3 (PP-Und)1; (GlcNAc)1 (Gro)2 (ManNAc)1 (P)2 (PP-Und)1; (GlcNAc)1 (Gro)2 (ManNAc)1 (Rib-ol)1 (*)1 (P)3 (PP-Und)1; alpha-O-GlcNAcylated WTA; (Ala)1 (GlcNAc)2 (Gro)2 (ManNAc)1 (Rib-ol)1 (*)1 (P)3 (PP-Und)1; beta-O-GlcNAcylated WTA; (Ala)1 (GlcNAc)2 (Gro)2 (ManNAc)1 (Rib-ol)1 (*)1 (P)3 (PP-Und)1; (GlcNAc)2 (Gro)2 (ManNAc)1 (Rib-ol)1 (*)1 (P)3 (PP-Und)1; (Ala)1 (GlcNAc)2 (Gro)2 (ManNAc)1 (Rib-ol)1 (*)1 (P)3 (PP-Und)1; (Ala)1 (Glc)1 (GlcNAc)1 (Gro)2 (ManNAc)1 (*)1 (P)2 (PP-Und)1; beta-Glc-DAG; Glc2-DAG; GroP-Glc2DAG; Polyglycerolphosphate lipoteichoic acid; (DAG)1 (Glc)2 (GlcNAc)1 (Gro)2 (*)1 (P)2; (Ala)1 (DAG)1 (Glc)2 (GlcNAc)1 (Gro)2 (*)1 (P)2; alpha-Glc-DAG; GalGlc-DAG; GroP-Gal-Glc-DAG; Polyglycerolphosphate lipoteichoic acid; Und-P-Gal; (DAG)1 (Gal)2 (Glc)1 (Gro)2 (*)1 (P)2; (Ala)1 (DAG)1 (Gal)2 (Glc)1 (Gro)2 (*)1 (P)2; UDP-AATGal; (FucNAc4N)1 (PP-Und)1; (FucNAc4N)1 (Glc)1 (PP-Und)1; (FucNAc4N)1 (Glc)1 (Rib-ol)1 (P)1 (PP-Und)1; (FucNAc4N)1 (GalNAc)1 (Glc)1 (Rib-ol)1 (P)1 (PP-Und)1; (FucNAc4N)1 (GalNAc)2 (Glc)1 (Rib-ol)1 (P)1 (PP-Und)1; (Cho)1 (FucNAc4N)1 (GalNAc)2 (Glc)1 (Rib-ol)1 (P)2 (PP-Und)1; (Cho)2 (FucNAc4N)1 (GalNAc)2 (Glc)1 (Rib-ol)1 (P)3 (PP-Und)1; (Cho)4 (FucNAc4N)2 (GalNAc)4 (Glc)2 (Rib-ol)2 (*)1 (P)6 (PP-Und)1; (Cho)4 (DAG)1 (FucNAc4N)2 (GalNAc)4 (Glc)3 (Rib-ol)2 (*)1 (P)6

Related pathways:
  Glycerolipid metabolism; Terpenoid backbone biosynthesis
